Pyruvate metabolism in Leucobacter chironomi DSM 19883
Subsystem of EMBL GEMs Leucobacter chironomi DSM 19883, a genome-scale metabolic model of Leucobacter chironomi DSM 19883. It holds 8 reactions and 7 genes.
The model file names no subsystems; reactions are grouped by the subsystem or pathway that their identifiers have in BiGG, VMH, KEGG or MetaCyc, so a group may be only a fragment of its pathway.

1. Acetate kinase (ACKr), EC 2.7.2.15
   Acetate + ATP <=> Acetyl phosphate + ADP  (cytosol)
   Genes: WP_024356520.1

2. Phosphotransacetylase (PTAr), EC 2.3.1.8
   Acetyl-CoA + Phosphate <=> Acetyl phosphate + CoA  (cytosol)
   Genes: WP_024356521.1

3. Acetyl-CoA synthetase (ACS), EC 6.2.1.1
   Acetate + ATP + CoA => Acetyl-CoA + AMP + Diphosphate  (cytosol)
   Genes: WP_024356511.1

4. Alcohol dehydrogenase (ethanol) (ALCD2x), EC 1.1.1.71
   Ethanol + NAD+ <=> Acetaldehyde + H+ + NADH  (cytosol)
   Genes: WP_084705414.1

5. Aldose reductase (acetol) (ALR3)
   Acetol + H+ + NADPH => (S)-Propane-1,2-diol + NADP+  (cytosol)

6. (S)-Malate:(acceptor) oxidoreductase (DMALRED), EC 1.1.5.4
   FAD + L-Malate => FADH2 + Oxaloacetate  (cytosol)
   Genes: WP_024357389.1

7. D-Lactaldehyde NAD+ oxidoreductase (glutathione-formylating) (LALDO)
   Reduced glutathione + D-Lactaldehyde + NAD+ <=> H+ + (R)-S-Lactoylglutathione + NADH  (cytosol)
   Genes: WP_084705414.1

8. Pyruvate flavodoxin oxidoreductase (PFOR), EC 1.2.7.-, 1.2.7.1
   CoA + H+ + Pyruvate + Flavodoxin (oxidized) - obsolete => Acetyl-CoA + CO2 + Flavodoxin (reduced) - obsolete  (cytosol)
   Genes: WP_029746776.1 and WP_076624061.1

Genes: WP_024356520.1, WP_024356511.1, WP_084705414.1, WP_024357389.1, WP_029746776.1, WP_076624061.1, WP_024356521.1